# Carbohydrate metabolism > sucrose metabolism > degradation > invertase activities > alkaline sucrose-specific invertase (CIN)

Organism: Triticum aestivum
Source: MapMan bin assignment (PLAZA 5.0)

Genes assigned to this bin (19):
LOC123137094, LOC123069951, LOC123127444, LOC123189141, LOC123085698, LOC123189236, LOC123053229, LOC123053334, LOC123136016, LOC123061200, LOC123097644, LOC123045389, LOC123096249, LOC123131974, LOC123091265, LOC123092308, LOC123045487, LOC123078300, LOC100125737

Identifier: 3.1.4.1.3
Parent bin: Carbohydrate metabolism > sucrose metabolism > degradation > invertase activities
